# Pantothenate and CoA biosynthesis - Desulfomicrobium sp. ZS1
KEGG pathway desu00770
Organism: Desulfomicrobium sp. ZS1 (Prokaryotes > Bacteria > Thermodesulfobacteriota > Desulfomicrobium)
The steps and any description are KEGG's general ones. This genome's genes are matched to them by orthology.
Class: Metabolism > Metabolism of cofactors and vitamins

## Pantothenate biosynthesis, valine/L-aspartate => pantothenate (module M00119, complete in this genome)
1) L-Valine <=> 3-Methyl-2-oxobutanoic acid. L-Valine + 2-Oxoglutarate <=> 3-Methyl-2-oxobutanoic acid + L-Glutamate (R01214, EC 2.6.1.42). Catalysed by branched-chain amino acid aminotransferase: NLA06_08805, NLA06_11980, NLA06_12030.
2) 3-Methyl-2-oxobutanoic acid => 2-Dehydropantoate. 5,10-Methylenetetrahydrofolate + 3-Methyl-2-oxobutanoic acid + H2O <=> Tetrahydrofolate + 2-Dehydropantoate (R01226, EC 2.1.2.11). Catalysed by 3-methyl-2-oxobutanoate hydroxymethyltransferase: panB (NLA06_05455).
3) 2-Dehydropantoate <=> (R)-Pantoate. (R)-Pantoate + NADP+ <=> 2-Dehydropantoate + NADPH + H+ (R02472, EC 1.1.1.169). Catalysed by 2-dehydropantoate 2-reductase: NLA06_09495.
4) New starting compound: L-Aspartate => beta-Alanine. L-Aspartate <=> beta-Alanine + CO2 (R00489, EC 4.1.1.11). Catalysed by aspartate 1-decarboxylase: NLA06_05450.
5) (R)-Pantoate + beta-Alanine => Pantothenate. ATP + (R)-Pantoate + beta-Alanine <=> AMP + Diphosphate + Pantothenate (R02473, EC 6.3.2.1). Catalysed by pantoate--beta-alanine ligase: panC (NLA06_05445).

## Further reactions
D-4'-Phosphopantothenate => (R)-4'-Phosphopantothenoyl-L-cysteine. CTP + D-4'-Phosphopantothenate + L-Cysteine <=> CMP + Diphosphate + (R)-4'-Phosphopantothenoyl-L-cysteine (R04231, EC 6.3.2.5). Catalysed by phosphopantothenoylcysteine decarboxylase / phosphopantothenate---cysteine ligase: coaBC (NLA06_15160).
(R)-4'-Phosphopantothenoyl-L-cysteine => Pantetheine 4'-phosphate. (R)-4'-Phosphopantothenoyl-L-cysteine <=> Pantetheine 4'-phosphate + CO2 (R03269, EC 4.1.1.36). Catalysed by phosphopantothenoylcysteine decarboxylase / phosphopantothenate---cysteine ligase: coaBC.
Pantetheine 4'-phosphate <=> Dephospho-CoA. ATP + Pantetheine 4'-phosphate <=> Diphosphate + Dephospho-CoA (R03035, EC 2.7.7.3). Catalysed by pantetheine-phosphate adenylyltransferase: coaD (NLA06_10950).
Pantothenate => D-4'-Phosphopantothenate. ATP + Pantothenate <=> ADP + D-4'-Phosphopantothenate (R03018, EC 2.7.1.33). Catalysed by type III pantothenate kinase: NLA06_16095.
Pantetheine 4'-phosphate <=> Dephospho-CoA. Dephospho-CoA + H2O <=> Pantetheine 4'-phosphate + AMP (R03036, EC 3.6.1.9). Catalysed by nucleoside triphosphate diphosphatase: mazG (NLA06_10345).
CoA + Apo-[acyl-carrier protein] => Acyl-carrier protein + Adenosine 3',5'-bisphosphate. CoA + Apo-[acyl-carrier protein] <=> Adenosine 3',5'-bisphosphate + Acyl-carrier protein (R01625, EC 2.7.8.7). Catalysed by holo-[acyl-carrier protein] synthase: NLA06_11090.
Pyruvate => (S)-2-Acetolactate. (S)-2-Acetolactate + CO2 <=> 2 Pyruvate (R00226, EC 2.2.1.6). Catalysed by acetolactate synthase I/II/III large subunit: ilvB (NLA06_05700), ilvB (NLA06_10890); acetolactate synthase I/III small subunit: ilvN (NLA06_05705), ilvN (NLA06_10885), ilvN (NLA06_13355).
(S)-2-Acetolactate => (R)-2,3-Dihydroxy-3-methylbutanoate. (R)-2,3-Dihydroxy-3-methylbutanoate + NADP+ <=> (S)-2-Acetolactate + NADPH + H+ (R04439, EC 1.1.1.86). Catalysed by ketol-acid reductoisomerase: ilvC (NLA06_10880).
(R)-2,3-Dihydroxy-3-methylbutanoate => 3-Methyl-2-oxobutanoic acid. (R)-2,3-Dihydroxy-3-methylbutanoate <=> 3-Methyl-2-oxobutanoic acid + H2O (R04441, EC 4.2.1.9). Catalysed by dihydroxy-acid dehydratase: ilvD (NLA06_15490).
Pantetheine => Pantetheine 4'-phosphate. ATP + Pantetheine <=> ADP + Pantetheine 4'-phosphate (R02971, EC 2.7.1.33). Catalysed by type III pantothenate kinase: NLA06_16095.
N-((R)-Pantothenoyl)-L-cysteine => (R)-4'-Phosphopantothenoyl-L-cysteine. ATP + N-((R)-Pantothenoyl)-L-cysteine <=> ADP + (R)-4'-Phosphopantothenoyl-L-cysteine (R04391, EC 2.7.1.33). Catalysed by type III pantothenate kinase: NLA06_16095.

## Modules complete in this genome
Valine/isoleucine biosynthesis, pyruvate => valine / 2-oxobutanoate => isoleucine (M00019)
Pantothenate biosynthesis, valine/L-aspartate => pantothenate (M00119)
